(R)-pantothenate biosynthesis in Alcanivorax profundi

Class: Cofactor biosynthesis. Proteins placed by automatic annotation (unreviewed entries).

Sub-pathway: (R)-pantoate from 3-methyl-2-oxobutanoate
Step 1 of 2: 3-methyl-2-oxobutanoate hydroxymethyltransferase (EC 2.1.2.11). Genes: panB (D4A39_14990, A0A418XV18)
  (6R)-5,10-methylene-5,6,7,8-tetrahydrofolate + 3-methyl-2-oxobutanoate + H2O = 2-dehydropantoate + (6S)-5,6,7,8-tetrahydrofolate [RHEA:11824]
Step 2 of 2: 2-dehydropantoate 2-reductase (EC 1.1.1.169). Genes: D4A39_13200 (A0A418XVK0), D4A39_12275 (A0A418XXB5)
  (R)-pantoate + NADP(+) = 2-dehydropantoate + NADPH + H(+) [RHEA:16233]

Sub-pathway: beta-alanine from L-aspartate
Step 1 of 1: aspartate 1-decarboxylase (EC 4.1.1.11). Genes: panD (D4A39_14980, A0A418XV15)
  L-aspartate + H(+) = beta-alanine + CO2 [RHEA:19497]

Sub-pathway: (R)-pantothenate from (R)-pantoate and beta-alanine
Step 1 of 1: pantoate--beta-alanine ligase (AMP-forming) (EC 6.3.2.1). Genes: panC (D4A39_14985, A0A418XV21)
  (R)-pantoate + beta-alanine + ATP = (R)-pantothenate + AMP + diphosphate + H(+) [RHEA:10912]
